Organism: Saccharomyces cerevisiae

Inferred computationally, by protein orthology, from the curated human pathway; names of forms and residue numbers follow that pathway's proteins.

Steps, following the curated links (steps without a link are placed after those that make their inputs):

1. HLCS biotinylates PC:Mn2+
Equation: 4 ATP + 4 Btn + 4x(PC:Mn2+) -> 4 PPi + 4 AMP + 4x(Btn-PC:Mn2+)
Compartment: cytosol
Catalyst: BPL1, biotin--[biotin carboxyl-carrier protein] ligase activity (EC 6.3.4.-)
Where:
  Btn = biotin
  4x(PC:Mn2+) = complex of 4 Mn2+, 4 PC (PYC1)
  4x(Btn-PC:Mn2+) = complex of 4 Mn2+, 4 Btn-PC (PYC1)
  Btn-PC (PYC1): with N6-biotinyl-L-lysine at 1144
PMID: 18297087, 20153287, 22123817, 9630604, 16134170
Followed by: step 2

2. Cytosolic carboxylases translocate to mitochondrial matrix
Equation: 4x(Btn-PC:Mn2+) [cytosol] -> 4x(Btn-PC:Mn2+) [mitochondrial matrix]
PMID: 20153287, 22123817, 9630604

3. HLCS biotinylates ACACA:Mn2+
Equation: ATP + ACACA:2Mn2+ + Btn -> Btn-ACACA:2Mn2+ + PPi + AMP
Compartment: cytosol
Catalyst: BPL1, biotin--[biotin carboxyl-carrier protein] ligase activity (EC 6.3.4.-)
Where:
  ACACA:2Mn2+ = complex of 2 Mn2+, ACACA (ACC1)
  Btn-ACACA:2Mn2+ = complex of Btn-ACACA (ACC1), 2 Mn2+
  Btn-ACACA (ACC1): with N6-biotinyl-L-lysine at 786
PMID: 20153287, 7732023, 14766011, 10677481, 22123817, 9630604, 16134170

4. HLCS biotinylates ACACB
Equation: ATP [cytosol] + ACACB:2Mn2+ [mitochondrial outer membrane] + Btn [cytosol] -> PPi [cytosol] + Btn-ACACB:2Mn2+ [mitochondrial outer membrane] + AMP [cytosol]
Catalyst: BPL1 [cytosol], biotin--[biotin carboxyl-carrier protein] ligase activity (EC 6.3.4.-)
Where:
  ACACB:2Mn2+ = complex of ACACB (ACC1), 2 Mn2+
  Btn-ACACB:2Mn2+ = complex of Btn-ACACB (ACC1), Mn2+
  Btn-ACACB (ACC1): with N6-biotinyl-L-lysine at 929
PMID: 20153287, 7732023, 14766011, 10677481, 22123817, 9630604, 16134170

Members (3): ACC1, BPL1, PYC1

Pathway: Biotin transport and metabolism
Reactome R-SCE-196780; GO: biotin metabolic process (GO:0006768)

Part of: Metabolism of water-soluble vitamins and cofactors

PMID: 19319844